Reactions with no subsystem in Tremblaya princeps (strain PCIT)
Subsystem of Path2Models BMID000000140302, a genome-scale metabolic model of Tremblaya princeps (strain PCIT). It holds 43 reactions and 19 genes.

reaction | equation | compartment | EC | gene rule | PMID
MNXR6217_i: 3-isopropylmalate dehydratase | (2S)-2-isopropylmalate(2-) ⇌ (2R,3S)-3-isopropylmalate(2-) | intracellular | 4.2.1.33 | TPPCIT_001 or TPPCIT_002 or MetaCyc_GH7J_1_MONOMER or MetaCyc_GH7J_2_MONOMER | -
MNXR5662_i: RXN-13158.c | NAD(+) + (2R,3S)-3-isopropylmalate(2-) ⇌ NADH(2-) + CO(2) + 4-methyl-2-oxopentanoate | intracellular | 1.1.1.85 | TPPCIT_003 or MetaCyc_GH7J_3_MONOMER | -
MNXR61625_i | CoA + 2-oxoglutarate + NAD(+) ⇌ NADH(2-) + CO(2) + succinyl-CoA | intracellular | - | - | -
MNXR64196_i | H2O + (S)-2,3,4,5-tetrahydrodipicolinate(2-) + succinyl-CoA ⇌ CoA + L-2-succinylamino-6-oxoheptanedioate(3-) | intracellular | 2.3.1.117 | MetaCyc_GH7J_80_MONOMER | -
MNXR64187_i | ADP + phosphate + succinyl-CoA ⇌ CoA + succinate(2-) + ATP | intracellular | 6.2.1.5 | - | -
MNXR52112_i | succinate(2-) + a menaquinone ⇌ a menaquinol + fumarate(2-) | intracellular | 1.3.5.4 | - | -
MNXR64189_i | succinate(2-) + L-glutamine residue ⇌ an ubiquinol + fumarate(2-) | intracellular | 1.3.5.1 | - | -
MNXR63852_i | H(+) + a [2-oxoglutarate dehydrogenase E2 protein] N6-dihydrolipoyl-L-lysine + succinyl-CoA ⇌ CoA + a [2-oxoglutarate dehydrogenase E2 protein] N6-S-succinyldihydrolipoyl-L-lysine | intracellular | 2.3.1.61 | - | -
MNXR19607_i | 2 H(+) + a [2-oxoglutarate dehydrogenase E2 protein] N6-lipoyl-L-lysine + 2-oxoglutarate ⇌ a [2-oxoglutarate dehydrogenase E2 protein] N6-S-succinyldihydrolipoyl-L-lysine + CO(2) | intracellular | 1.2.4.2 | - | -
MNXR55423_i: R09094 | H(+) + formate ⇌ CO(2) + H2 | intracellular | - | - | -
MNXR20389_i | glycine + a [glycine-cleavage complex H protein] N6-lipoyl-L-lysine ⇌ a [glycine-cleavage complex H protein] N6-aminomethyldihydrolipoyl-L-lysine + CO(2) | intracellular | 1.4.4.2 | - | -
MNXR20390_i | a [glycine-cleavage complex H protein] N6-aminomethyldihydrolipoyl-L-lysine + (6S)-5,6,7,8-tetrahydrofolate ⇌ a [glycine-cleavage complex H protein] N6-dihydrolipoyl-L-lysine + NH4(+) + (6R)-5,10-methylenetetrahydrofolate | intracellular | 2.1.2.10 | - | -
MNXR23378_i | H(+) + NADH(2-) + a [glycine-cleavage complex H protein] N6-lipoyl-L-lysine ⇌ a [glycine-cleavage complex H protein] N6-dihydrolipoyl-L-lysine + NAD(+) | intracellular | 1.8.1.4 | - | -
MNXR24110_i | H(+) + NADH(2-) + a [pyruvate dehydrogenase E2 protein] N6-lipoyl-L-lysine ⇌ a [pyruvate dehydrogenase E2 protein] N6-dihydrolipoyl-L-lysine + NAD(+) | intracellular | 1.8.1.4 | - | -
MNXR24111_i | CoA + a [pyruvate dehydrogenase E2 protein] N6-S-acetyldihydrolipoyl-L-lysine ⇌ a [pyruvate dehydrogenase E2 protein] N6-dihydrolipoyl-L-lysine + acetyl-CoA(4-) | intracellular | 2.3.1.12 | - | -
MNXR4132_i: pyruvate:NAD+ 2-oxidoreductase (CoA-acetylating) | CoA + pyruvate + NAD(+) ⇌ NADH(2-) + CO(2) + acetyl-CoA(4-) | intracellular | 1.2.1.-, 1.2.1.51, 1.2.4.1, 1.8.1.4, 2.3.1.12 | - | -
MNXR24112_i | H(+) + pyruvate + a [pyruvate dehydrogenase E2 protein] N6-lipoyl-L-lysine ⇌ CO(2) + a [pyruvate dehydrogenase E2 protein] N6-S-acetyldihydrolipoyl-L-lysine | intracellular | 1.2.4.1 | - | -
MNXR62612_i | Thiamine diphosphate + a [pyruvate dehydrogenase E2 protein] N6-S-acetyldihydrolipoyl-L-lysine ⇌ a [pyruvate dehydrogenase E2 protein] N6-lipoyl-L-lysine + 2-Hydroxyethyl-ThPP | intracellular | - | - | -
MNXR56370_i: 2-Acetolactate pyruvate-lyase (carboxylating) | pyruvate + 2-Hydroxyethyl-ThPP ⇌ H(+) + 2-acetyllactate + Thiamine diphosphate | intracellular | 2.2.1.6 | TPPCIT_046 | -
MNXR3069_i | D-threo-isocitrate(3-) + NADP(+) ⇌ CO(2) + 2-oxoglutarate + NADPH | intracellular | 1.1.1.42 | MetaCyc_GH7J_3_MONOMER | -
MNXR22349_i | NADH(2-) + H2O ⇌ (6R)-6beta-hydroxy-1,4,5,6-tetrahydronicotinamide adenine dinucleotide | intracellular | - | - | -
MNXR22348_i | NADH(2-) + H2O ⇌ (6S)-6beta-hydroxy-1,4,5,6-tetrahydronicotinamide adenine dinucleotide | intracellular | - | - | -
MNXR22917_i | H(+) + NADH(2-) + a [2-oxoglutarate dehydrogenase E2 protein] N6-lipoyl-L-lysine ⇌ a [2-oxoglutarate dehydrogenase E2 protein] N6-dihydrolipoyl-L-lysine + NAD(+) | intracellular | 1.8.1.4 | - | -
MNXR24226_i | H(+) + NH4(+) ⇌ NH4(+) | intracellular | - | - | -
MNXR1067_i: R07641 | 2 H(+) + carbamoyl phosphate(2-) + 2 ADP + phosphate ⇌ NH4(+) + 2 ATP + bicarbonate | intracellular | 6.3.4.16, 6.3.5.5 | - | -
MNXR6776_i | oxaloacetate + phosphate ⇌ bicarbonate + phosphoenolpyruvate | intracellular | 4.1.1.31 | - | -
MNXR20792_i | (S)-4,5-dihydroxypentane-2,3-dione ⇌ (2S,4S)-2-methyl-2,4-dihydroxydihydrofuran-3-one | intracellular | - | - | -
MNXR20794_i | H2O + (2S,4S)-2-methyl-2,4-dihydroxydihydrofuran-3-one ⇌ (2S,4S)-2-methyl-2,3,3,4-tetrahydroxytetrahydrofuran | intracellular | - | - | -
MNXR62124_i | (S)-4,5-dihydroxypentane-2,3-dione ⇌ (2R,4S)-2-methyl-2,4-dihydroxydihydrofuran-3-one | intracellular | - | - | -
MNXR62125_i | H2O + (2R,4S)-2-methyl-2,4-dihydroxydihydrofuran-3-one ⇌ (2R,4S)-2-methyltetrahydrofuran-2,3,3,4-tetrol | intracellular | - | - | -
MNXR49698_i | S-adenosyl-L-homocysteine + a methylated methyl acceptor ⇌ S-adenosyl-L-methionine + a demethylated methyl acceptor | intracellular | 2.1.1.- | - | -
MNXR24160_i | L-cysteine zwitterion + an L-cysteine desulfurase ⇌ L-alanine zwitterion + an [L-cysteine desulfurase]-S-sulfanyl-L-cysteine | intracellular | 2.8.1.7 | MetaCyc_GH7J_93_MONOMER | -
MNXR63871_i | ADP + single-stranded DNA + phosphate ⇌ a supercoiled duplex DNA + ATP | intracellular | - | MetaCyc_GH7J_66_MONOMER | -
MNXR21669_i | H2O + 5-chloro-4-hydroxy-2-oxopentanoate ⇌ 5-chloro-5-deoxy-D-ribonate | intracellular | 4.2.1.- | MetaCyc_GH7J_30_MONOMER | -
MNXR2316_i | (6R)-5,10-methenyltetrahydrofolate + ADP + phosphate ⇌ (6S)-5-formyltetrahydrofolate(2-) + ATP | intracellular | 6.3.3.2 | - | -
MNXR5632_i | H(+) + oxalatosuccinate(3-) + NADPH ⇌ D-threo-isocitrate(3-) + NADP(+) | intracellular | 1.1.1.-, 1.1.1.42 | - | -
MNXR444_i | H2O + cis-aconitate(3-) ⇌ D-threo-isocitrate(3-) | intracellular | 4.2.1.3 | MetaCyc_GH7J_1_MONOMER | -
RXN-14014 | (4S)-4-hydroxy-2,3,4,5-tetrahydro-(2S)-dipicolinate + NADPH + H(+) ⇌ (S)-2,3,4,5-tetrahydrodipicolinate(2-) + NADP(+) + H2O | intracellular | - | - | -
MNXR37177_i | a quinone + (S)-malate ⇌ a quinol + oxaloacetate | intracellular | 1.1.5.4 | MetaCyc_GH7J_160_MONOMER | -
BIOMASS_REACTION | glycine + L-tyrosine zwitterion + L-aspartate(1-) + L-lysinium(1+) + L-threonine zwitterion + L-isoleucine zwitterion + L-leucine zwitterion + L-valine zwitterion + L-argininium(1+) + L-asparagine zwitterion + glutamate(1-) + L-glutamine zwitterion + L-proline + L-histidine zwitterion + L-alanine zwitterion + L-serine + L-cysteine zwitterion + L-methionine zwitterion + L-phenylalanine + L-tryptophan zwitterion + AMP + GMP(3-) + CMP + UMP(2-) + dAMP + dGMP(2-) + dCMP(2-) + dTMP + glycogen + ATP → ADP + phosphate + biomass | biomass | - | - | -
MNXR20784_i | H(+) + canavaninosuccinate + diphosphate(3-) + AMP ⇌ O-ureidohomoserine + ATP + L-aspartate(1-) | intracellular | 6.3.4.5 | MetaCyc_GH7J_10_MONOMER | -
MNXR59141_i: Deoxynucleoside triphosphate:DNA deoxynucleotidyltransferase | 2'-deoxyribonucleoside triphosphate + DNA ⇌ diphosphate(3-) + DNA | intracellular | 2.7.7.31, 2.7.7.49, 2.7.7.7 | MetaCyc_GH7J_46_MONOMER or MetaCyc_GH7J_58_MONOMER or MetaCyc_GH7J_100_MONOMER or MetaCyc_GH7J_157_MONOMER | -
MNXR14612_i | diphosphate(3-) + RNA ⇌ RNA + ribonucleoside triphosphate | intracellular | 2.7.7.48, 2.7.7.6 | MetaCyc_GH7J_142_MONOMER or MetaCyc_GH7J_143_MONOMER | -

Genes: TPPCIT_046, TPPCIT_003, MetaCyc_GH7J_3_MONOMER, TPPCIT_001, TPPCIT_002, MetaCyc_GH7J_1_MONOMER, MetaCyc_GH7J_2_MONOMER, MetaCyc_GH7J_93_MONOMER, MetaCyc_GH7J_80_MONOMER, MetaCyc_GH7J_66_MONOMER, MetaCyc_GH7J_30_MONOMER, MetaCyc_GH7J_10_MONOMER, MetaCyc_GH7J_160_MONOMER, MetaCyc_GH7J_46_MONOMER, MetaCyc_GH7J_58_MONOMER, MetaCyc_GH7J_100_MONOMER, MetaCyc_GH7J_157_MONOMER, MetaCyc_GH7J_142_MONOMER, MetaCyc_GH7J_143_MONOMER